Pyridoxal 5'-phosphate biosynthesis in Isoptericola jiangsuensis

Class: Cofactor biosynthesis. Proteins placed by automatic annotation (unreviewed entries).

Member: pyridoxal 5'-phosphate synthase (glutamine hydrolyzing) (EC 4.3.3.6). Genes: pdxS (ATJ88_1996, A0A2A9EXT3)
  aldehydo-D-ribose 5-phosphate + D-glyceraldehyde 3-phosphate + L-glutamine = pyridoxal 5'-phosphate + L-glutamate + phosphate + 3 H2O + H(+) [RHEA:31507]
Member: pyridoxal 5'-phosphate synthase (glutamine hydrolyzing) (EC 4.3.3.6); glutaminase (EC 3.5.1.2). Genes: pdxT (ATJ88_1994, A0A2A9EYS9)
  aldehydo-D-ribose 5-phosphate + D-glyceraldehyde 3-phosphate + L-glutamine = pyridoxal 5'-phosphate + L-glutamate + phosphate + 3 H2O + H(+) [RHEA:31507]
  L-glutamine + H2O = L-glutamate + NH4(+) [RHEA:15889]
